Fusobacterium vincentii TDC100

Carbohydrate-active enzymes of this genome, by CAZy family (locus or protein name [GenBank protein]).
Taxonomy ID: 155615
Lineage: cellular organisms; Bacteria; Fusobacteriati; Fusobacteriota; Fusobacteriia; Fusobacteriales; Fusobacteriaceae; Fusobacterium
Glycoside Hydrolases (GH) in 6 proteins; GlycosylTransferases (GT) in 26 proteins; Carbohydrate Esterases (CE) in 3 proteins; Carbohydrate-Binding Modules (CBM) in 3 proteins

GH73 (1): FVTDC_17700 [BET15835.1]
GH77 (1): FVTDC_11450 (MalQ) [BET15210.1]
GH191 (2): FVTDC_14200 [BET15485.1]; FVTDC_06130 [BET14678.1]
GT2 (3): FVTDC_13840 [BET15449.1]; FVTDC_17270 [BET15792.1]; FVTDC_09340 [BET14999.1]
GT4 (5): FVTDC_06090 (fragment) [BET14674.1]; FVTDC_07900 [BET14855.1]; FVTDC_03140 [BET14379.1]; FVTDC_06100 (fragment) [BET14675.1]; FVTDC_03120 [BET14377.1]
GT4+CE4 (1): FVTDC_06200 [BET14685.1]
GT5 (1): FVTDC_11500 [BET15215.1]
GT9 (5): FVTDC_10300 [BET15095.1]; FVTDC_13820 [BET15447.1]; FVTDC_13800 [BET15445.1]; FVTDC_07890 [BET14854.1]; FVTDC_13830 [BET15448.1]
GT19 (1): FVTDC_13490 (LpxB) [BET15414.1]
GT28 (1): FVTDC_04730 (MurG) [BET14538.1]
GT30 (1): FVTDC_17870 (TrmB) [BET15852.1]
GT35 (1): FVTDC_11460 [BET15211.1]
GT51 (2): FVTDC_13620 (PbpC) [BET15427.1]; FVTDC_13980 [BET15463.1]
GT56 (1): FVTDC_03150 [BET14380.1]
GT104 (1): FVTDC_12790 (EarP) [BET15344.1]
GT119 (2): FVTDC_09980 (RodA) [BET15063.1]; FVTDC_00960 [BET14161.1]
GT121 (1): FVTDC_07930 [BET14858.1]
CE9 (1): FVTDC_09080 (NagA) [BET14973.1]
CE11 (1): FVTDC_13530 (LpxC) [BET15418.1]
CBM48+GH13 (2): FVTDC_12030 [BET15268.1]; FVTDC_11470 (GlgB) [BET15212.1]
CBM50+CBM50 (1): FVTDC_14380 [BET15503.1]